# Lysine biosynthesis - Nitrosospira sp. NRS527
KEGG pathway niz00300
Organism: Nitrosospira sp. NRS527 (Prokaryotes > Bacteria > Betaproteobacteria > Nitrosospira)
The steps and any description are KEGG's general ones. This genome's genes are matched to them by orthology.
Class: Metabolism > Amino acid metabolism

Lysine biosynthesis, succinyl-DAP pathway, aspartate => lysine (module M00016, complete in this genome)
1. L-Aspartate => 4-Phospho-L-aspartate. ATP + L-Aspartate <=> ADP + 4-Phospho-L-aspartate (R00480, EC 2.7.2.4). Catalysed by aspartate kinase: NNRS527_02125.
2. 4-Phospho-L-aspartate => L-Aspartate 4-semialdehyde. L-Aspartate 4-semialdehyde + Orthophosphate + NADP+ <=> 4-Phospho-L-aspartate + NADPH + H+ (R02291, EC 1.2.1.11). Catalysed by aspartate-semialdehyde dehydrogenase: NNRS527_02098.
3. L-Aspartate 4-semialdehyde => (2S,4S)-4-Hydroxy-2,3,4,5-tetrahydrodipicolinate. L-Aspartate 4-semialdehyde + Pyruvate <=> (2S,4S)-4-Hydroxy-2,3,4,5-tetrahydrodipicolinate + H2O (R10147, EC 4.3.3.7). Catalysed by 4-hydroxy-tetrahydrodipicolinate synthase: NNRS527_01747.
4. (2S,4S)-4-Hydroxy-2,3,4,5-tetrahydrodipicolinate => 2,3,4,5-Tetrahydrodipicolinate. 2,3,4,5-Tetrahydrodipicolinate + NAD+ + H2O <=> (2S,4S)-4-Hydroxy-2,3,4,5-tetrahydrodipicolinate + NADH + H+ (R04198, EC 1.17.1.8). Catalysed by 4-hydroxy-tetrahydrodipicolinate reductase: NNRS527_00453. Alternatively: 2,3,4,5-Tetrahydrodipicolinate + NADP+ + H2O <=> (2S,4S)-4-Hydroxy-2,3,4,5-tetrahydrodipicolinate + NADPH + H+ (R04199, EC 1.17.1.8). Catalysed by 4-hydroxy-tetrahydrodipicolinate reductase: NNRS527_00453.
5. 2,3,4,5-Tetrahydrodipicolinate => N-Succinyl-2-L-amino-6-oxoheptanedioate. Succinyl-CoA + 2,3,4,5-Tetrahydrodipicolinate + H2O <=> CoA + N-Succinyl-2-L-amino-6-oxoheptanedioate (R04365, EC 2.3.1.117). Catalysed by 2,3,4,5-tetrahydropyridine-2,6-dicarboxylate N-succinyltransferase: NNRS527_02041.
6. N-Succinyl-2-L-amino-6-oxoheptanedioate <=> N-Succinyl-LL-2,6-diaminoheptanedioate. N-Succinyl-LL-2,6-diaminoheptanedioate + 2-Oxoglutarate <=> N-Succinyl-2-L-amino-6-oxoheptanedioate + L-Glutamate (R04475, EC 2.6.1.17). Catalysed by acetylornithine/N-succinyldiaminopimelate aminotransferase: NNRS527_01067; N-succinyldiaminopimelate aminotransferase: NNRS527_02040.
7. N-Succinyl-LL-2,6-diaminoheptanedioate => LL-2,6-Diaminoheptanedioate. N-Succinyl-LL-2,6-diaminoheptanedioate + H2O <=> Succinate + LL-2,6-Diaminoheptanedioate (R02734, EC 3.5.1.18). Catalysed by succinyl-diaminopimelate desuccinylase: NNRS527_02042.
8. LL-2,6-Diaminoheptanedioate <=> meso-2,6-Diaminoheptanedioate (R02735, EC 5.1.1.7). Catalysed by diaminopimelate epimerase: NNRS527_00259.
9. meso-2,6-Diaminoheptanedioate => L-Lysine. meso-2,6-Diaminoheptanedioate <=> L-Lysine + CO2 (R00451, EC 4.1.1.20). Catalysed by diaminopimelate decarboxylase: NNRS527_00524, NNRS527_02990.

Further reactions
  meso-2,6-Diaminoheptanedioate => UDP-N-acetylmuramoyl-L-alanyl-gamma-D-glutamyl-meso-2,6-diaminopimelate. ATP + UDP-N-acetylmuramoyl-L-alanyl-D-glutamate + meso-2,6-Diaminoheptanedioate <=> ADP + Orthophosphate + UDP-N-acetylmuramoyl-L-alanyl-gamma-D-glutamyl-meso-2,6-diaminopimelate (R02788, EC 6.3.2.13). Catalysed by UDP-N-acetylmuramoyl-L-alanyl-D-glutamate--2,6-diaminopimelate ligase: NNRS527_02712.
  UDP-N-acetylmuramoyl-L-alanyl-gamma-D-glutamyl-meso-2,6-diaminopimelate => UDP-N-acetylmuramoyl-L-alanyl-D-glutamyl-6-carboxy-L-lysyl-D-alanyl-D-alanine. ATP + UDP-N-acetylmuramoyl-L-alanyl-gamma-D-glutamyl-meso-2,6-diaminopimelate + D-Alanyl-D-alanine <=> ADP + Orthophosphate + UDP-N-acetylmuramoyl-L-alanyl-D-glutamyl-6-carboxy-L-lysyl-D-alanyl-D-alanine (R04617, EC 6.3.2.10). Catalysed by UDP-N-acetylmuramoyl-tripeptide--D-alanyl-D-alanine ligase: NNRS527_02711.
  L-Homoserine <=> L-Aspartate 4-semialdehyde. L-Homoserine + NAD+ <=> L-Aspartate 4-semialdehyde + NADH + H+ (R01773, EC 1.1.1.3). Catalysed by homoserine dehydrogenase: NNRS527_01773.
  L-Homoserine <=> L-Aspartate 4-semialdehyde. L-Homoserine + NADP+ <=> L-Aspartate 4-semialdehyde + NADPH + H+ (R01775, EC 1.1.1.3). Catalysed by homoserine dehydrogenase: NNRS527_01773.

Modules complete in this genome
  Lysine biosynthesis, succinyl-DAP pathway, aspartate => lysine (M00016)
